D-alanine biosynthesis in Meiothermus luteus

Class: Amino-acid biosynthesis. Proteins placed by automatic annotation (unreviewed entries).

Sub-pathway: D-alanine from L-alanine
Step 1 of 1: alanine racemase (EC 5.1.1.1). Genes: alr1 (Mlute_00616, A0A399EZM3)
  L-alanine = D-alanine [RHEA:20249]
